Pathway: Cytoskeleton in muscle cells - Micropterus salmoides (largemouth bass)
KEGG pathway msam04820
Organism: Micropterus salmoides (largemouth bass) (Eukaryotes > Animals > Fishes > other Teleostei)
Derived from the reference map by orthology, which does not show that the pathway is active here.
Class: Cellular Processes > Cell motility

Genes:
- 119886500: AMP deaminase 2-like isoform X1 [K01490; EC 3.5.4.6]
- ampd3a (119890573): AMP deaminase 3 [K01490; EC 3.5.4.6]
- ampd3b (119893316): AMP deaminase 3b [K01490; EC 3.5.4.6]
- ampd1 (119905934): AMP deaminase 1 isoform X1 [K01490; EC 3.5.4.6]
- ampd2b (119906189): AMP deaminase 2 isoform X1 [K01490; EC 3.5.4.6]
- 119915242: AMP deaminase 2-like [K01490; EC 3.5.4.6]
- atp1a3b (119897389): sodium/potassium-transporting ATPase subunit alpha-3b isoform X1 [K01539; EC 7.2.2.13]
- atp1a2a (119901745): sodium/potassium-transporting ATPase subunit alpha-2 [K01539; EC 7.2.2.13]
- 119904401: sodium/potassium-transporting ATPase subunit alpha-1 [K01539; EC 7.2.2.13]
- 119904410: sodium/potassium-transporting ATPase subunit alpha-1 [K01539; EC 7.2.2.13]
- atp1a3a (119907432): sodium/potassium-transporting ATPase subunit alpha-3a [K01539; EC 7.2.2.13]
- 119882929: sodium/potassium-transporting ATPase subunit beta [K01540]
- atp1b4 (119889204): sodium/potassium-transporting ATPase subunit beta [K01540]
- atp1b2b (119895356): sodium/potassium-transporting ATPase subunit beta [K01540]
- 119900792: sodium/potassium-transporting ATPase subunit beta [K01540]
- atp1b1a (119901153): sodium/potassium-transporting ATPase subunit beta [K01540]
- atp1b3a (119902298): sodium/potassium-transporting ATPase subunit beta [K01540]
- atp1b2a (119912419): sodium/potassium-transporting ATPase subunit beta [K01540]
- 119885484: alpha-enolase-like [K01689; EC 4.2.1.11]
- 119897422: gamma-enolase-like isoform X1 [K01689; EC 4.2.1.11]
- 119904776: alpha-enolase-like [K01689; EC 4.2.1.11]
- eno1a (119905609): enolase 1a, (alpha) isoform X1 [K01689; EC 4.2.1.11]
- 119908079: gamma-enolase [K01689; EC 4.2.1.11]
- 119912637: beta-enolase [K01689; EC 4.2.1.11]
- fmn2b (119916350): formin-2 isoform X1 [K02184]
- 119917428: formin-2 [K02184]
- 119908609: LOW QUALITY PROTEIN: disheveled-associated activator of morphogenesis 1-like [K04512]
- daam2 (119910193): disheveled-associated activator of morphogenesis 2 isoform X1 [K04512]
- daam1a (119911007): disheveled-associated activator of morphogenesis 1 isoform X1 [K04512]
- 119881877: LOW QUALITY PROTEIN: thrombospondin-3a-like [K04659]
- 119884601: thrombospondin-4-B-like [K04659]
- 119891164: thrombospondin-4-B-like [K04659]
- 119898227: thrombospondin-3a-like [K04659]
- 119900527: cartilage oligomeric matrix protein [K04659]
- thbs4b (119914796): thrombospondin-4-B [K04659]
- 119915927: thrombospondin-2-like [K04659]
- thbs2a (119917225): thrombospondin-2 isoform X1 [K04659]
- 119882172: decorin [K04660]
- dcn (119918080): decorin [K04660]
- 119888490: LOW QUALITY PROTEIN: laminin subunit alpha-1-like [K05637]
- lama2 (119908545): laminin subunit alpha-2 isoform X1 [K05637]
- 119881916: actin, cytoplasmic-like [K05692]
- actb2 (119885147): actin, cytoplasmic 2 [K05692]
- 119891579: actin, non-muscle 6.2 [K05692]
- 119891581: actin, non-muscle 6.2-like [K05692]
- 119891582: actin-3-like isoform X1 [K05692]
- 119891583: actin-3-like isoform X1 [K05692]
- 119891830: actin, cytoplasmic-like [K05692]
- 119892335: actin, cytoplasmic-like [K05692]
- 119898717: actin, cytoplasmic 2 [K05692]
- 119898722: actin, cytoplasmic 2 [K05692]
- 119915675: vinculin [K05700]
- 119917713: vinculin-like isoform X1 [K05700]
- fn1b (119890165): fibronectin 1b [K05717]
- fn1a (119903882): LOW QUALITY PROTEIN: fibronectin 1a [K05717]
- 119901714: integrin beta-1-like [K05719]
- 119906664: integrin beta-1-like isoform X1 [K05719]
- myl1 (119903959): myosin light chain 1, skeletal muscle isoform [K05738]
- 119888931: LOW QUALITY PROTEIN: protein diaphanous homolog 1-like [K05740]
- diaph2 (119888715): protein diaphanous homolog 2 [K05741]
- 119889958: protein diaphanous homolog 3-like isoform X1 [K05745]
- tnnc1b (119905833): troponin C type 1b (slow) [K05865]
- tnnc1a (119906275): troponin C type 1a (slow) [K05865]
- sptan1 (119914545): spectrin alpha chain, non-erythrocytic 1 isoform X1 [K06114]
- 119882832: spectrin beta chain, non-erythrocytic 4-like isoform X1 [K06115]
- sptbn4a (119894756): spectrin beta chain, non-erythrocytic 4 [K06115]
- 119899863: spectrin beta chain, non-erythrocytic 1-like isoform X1 [K06115]
- sptbn5 (119910461): spectrin beta chain, non-erythrocytic 5 isoform X1 [K06115]
- 119911515: LOW QUALITY PROTEIN: spectrin beta chain, non-erythrocytic 1-like [K06115]
- col1a1a (119882269): collagen, type I, alpha 1a isoform X1 [K06236]
- col1a2 (119906985): collagen alpha-2(I) chain isoform X1 [K06236]
- col1a1b (119916117): collagen, type I, alpha 1b [K06236]
- col4a4 (119882595): LOW QUALITY PROTEIN: collagen alpha-4(IV) chain [K06237]
- col4a3 (119883277): collagen alpha-5(IV) chain [K06237]
- 119902144: collagen alpha-4(IV) chain-like isoform X1 [K06237]
- 119902146: collagen alpha-1(IV) chain-like [K06237]
- 119903684: collagen alpha-2(IV) chain-like [K06237]
- 119904231: collagen alpha-1(IV) chain-like [K06237]
- col4a5 (119911864): collagen alpha-5(IV) chain isoform X1 [K06237]
- col4a6 (119912490): collagen alpha-6(IV) chain isoform X1 [K06237]
- 119898157: collagen alpha-6(VI) chain-like isoform X1 [K06238]
- 119898159: collagen alpha-6(VI) chain-like [K06238]
- 119898160: LOW QUALITY PROTEIN: collagen alpha-6(VI) chain-like [K06238]
- col6a2 (119902466): collagen alpha-2(VI) chain isoform X1 [K06238]
- col6a1 (119902468): collagen alpha-1(VI) chain [K06238]
- 119903447: collagen alpha-3(VI) chain-like [K06238]
- col6a3 (119903451): LOW QUALITY PROTEIN: uncharacterized protein col6a3 [K06238]
- 119904002: collagen alpha-2(VI) chain-like isoform X1 [K06238]
- agrn (119905925): agrin isoform X1 [K06254]
- hspg2 (119905157): basement membrane-specific heparan sulfate proteoglycan core protein isoform X1 [K06255]
- dag1 (119885668): dystroglycan [K06265]
- 119905384: dystroglycan-like [K06265]
- tln2a (119889789): talin [K06271]
- tln2b (119894214): talin [K06271]
- tln1 (119914627): talin [K06271]
- zyx (119897454): zyxin [K06273]
- itga2b (119896058): integrin alpha-IIb isoform X1 [K06476]
- itga1 (119914469): integrin alpha-1 [K06480]
- 119892304: integrin alpha-2-like [K06481]
- 119896009: integrin alpha-3-like isoform X1 [K06482]
- itga3b (119915524): integrin alpha-3b [K06482]
- itga4 (119904395): LOW QUALITY PROTEIN: integrin alpha-4 [K06483]
- itga5 (119905181): integrin alpha-5 [K06484]
- 119889398: integrin alpha-6-like [K06485]
- 119902203: integrin alpha-6-like isoform X1 [K06485]
- itga6a (119904101): LOW QUALITY PROTEIN: integrin alpha-6 [K06485]
- itgav (119903768): LOW QUALITY PROTEIN: integrin alpha-V [K06487]
- 119918606: integrin alpha-V-like [K06487]
- 119892793: integrin beta-3-like [K06493]
- 119916149: integrin beta-3-like [K06493]
- 119894705: integrin beta-4-like [K06525]
- 119915730: integrin beta-4-like [K06525]
- itga7 (119886436): integrin alpha-7 isoform X1 [K06583]
- itga8 (119897697): integrin alpha-8 [K06584]
- itga9 (119917084): integrin alpha-9 [K06585]
- itga10 (119897562): integrin alpha-10 [K06586]
- itga11a (119890350): integrin alpha-11a isoform X1 [K06587]
- itga11b (119894419): integrin alpha-11 isoform X1 [K06587]
- itgb5 (119904548): LOW QUALITY PROTEIN: integrin beta-5 [K06588]
- itgb6 (119890759): integrin beta-6 isoform X1 [K06589]
- itgb8 (119907264): integrin beta-8 isoform X1 [K06591]
- fbn1 (119890205): LOW QUALITY PROTEIN: fibrillin-1 [K06825]
- nid2a (119901567): nidogen (entactin) [K06826]
- 119914600: nidogen (entactin) [K06826]
- nid1a (119917239): nidogen (entactin) [K06826]
- dsg2.1 (119901258): desmoglein-2.1 isoform X1 [K07597]
- 119901376: desmoglein-2-like [K07597]
- 119902058: desmoglein-2-like [K07597]
- si:ch73-74h11.1 (119902060): desmoglein-2 [K07597]
- dsc2l (119902059): desmocollin 2 like [K07601]
- 119885723: desmin-like [K07606]
- vimr2 (119888524): desmin [K07606]
- 119901923: vimentin A2-like [K07606]
- desmb (119900385): desmin b [K07610]
- desma (119903982): desmin a [K07610]
- ngs (119908597): notochord granular surface isoform X1 [K07610]
- lmnl3 (119890351): lamin L3 isoform X1 [K07611]
- lmnb2 (119901306): lamin-B2 [K07611]
- lmnb1 (119914511): lamin-B1 [K07611]
- 119904908: biglycan [K08118]
- bgnb (119905709): biglycan [K08118]
- col9a1a (119897914): collagen, type IX, alpha 1a [K08131]
- col9a3 (119905276): collagen alpha-3(IX) chain [K08131]
- 119906861: collagen alpha-1(IX) chain-like [K08131]
- col9a2 (119907132): collagen alpha-2(IX) chain [K08131]
- col9a1b (119917279): collagen, type IX, alpha 1b isoform X1 [K08131]
- capn3b (119909041): calpain-3b isoform X1 [K08573; EC 3.4.22.54]
- capn3a (119909908): calpain-3 [K08573; EC 3.4.22.54]
- 119899093: ankyrin-2-like [K09255]
- ank2b (119912135): ankyrin-2b [K09255]
- 119915508: LOW QUALITY PROTEIN: ankyrin-3-like [K09259]
- 119916979: ankyrin-3-like isoform X1 [K09259]
- 119898251: tropomyosin alpha-4 chain-like isoform X1 [K09290]
- tpm3 (119907194): tropomyosin alpha-3 chain [K09290]
- csrp1b (119886913): cysteine and glycine-rich protein 1b [K09377]
- csrp3 (119890419): cysteine and glycine-rich protein 3 [K09377]
- csrp1a (119905449): cysteine and glycine-rich protein 1a [K09377]
- csrp2 (119918006): cysteine and glycine-rich protein 2 isoform X1 [K09377]
- jupa (119899561): junction plakoglobin [K10056]
- 119918431: junction plakoglobin [K10056]
- myl2a (119886341): myosin regulatory light chain 2a [K10351]
- myl2b (119892516): myosin, light chain 2b, regulatory, cardiac, slow isoform X1 [K10351]
- 119883289: myosin-9-like isoform X1 [K10352]
- 119883918: myosin-10 isoform X1 [K10352]
- 119894995: LOW QUALITY PROTEIN: myosin-11-like [K10352]
- 119899303: LOW QUALITY PROTEIN: myosin-10-like [K10352]
- 119899612: myosin-10-like [K10352]
- myh11a (119899618): myosin-11a isoform X1 [K10352]
- 119901589: myosin-8-like [K10352]
- 119886581: F-actin-capping protein subunit alpha-1 [K10364]
- 119893954: F-actin-capping protein subunit alpha-2 [K10364]
- capza1b (119905427): F-actin-capping protein subunit alpha-1b [K10364]
- capzb (119886221): F-actin-capping protein subunit beta isoform X1 [K10365]
- dmd (119900883): dystrophin isoform X1 [K10366]
- tmod2 (119890084): LOW QUALITY PROTEIN: tropomodulin-2 [K10370]
- tmod4 (119897022): tropomodulin-4 [K10370]
- tmod1 (119899368): tropomodulin-1 isoform X1 [K10370]
- 119886914: troponin I, slow skeletal muscle-like [K10371]
- 119887133: troponin I, slow skeletal muscle-like [K10371]
- tnni4b.3 (119893484): troponin I4b, tandem duplicate 3 [K10371]
- 119893485: troponin I, slow skeletal muscle-like isoform X1 [K10371]
- 119893487: troponin I, slow skeletal muscle-like [K10371]
- 119893488: troponin I, slow skeletal muscle-like [K10371]
- tnni1c (119893957): LOW QUALITY PROTEIN: troponin I, skeletal, slow c [K10371]
- tnni1a (119905444): troponin I, slow skeletal muscle [K10371]
- 119918519: troponin I, slow skeletal muscle-like isoform X1 [K10371]
- tnnt1 (119882636): troponin T, slow skeletal muscle isoform X1 [K10372]
- 119916510: troponin T, slow skeletal muscle-like [K10372]
- 119889791: tropomyosin alpha-1 chain-like isoform X1 [K10373]
- tpm1 (119894217): tropomyosin alpha-1 chain isoform X1 [K10373]
- tpm2 (119914628): tropomyosin beta chain isoform X1 [K10374]
- tpm4a (119900746): tropomyosin 4a isoform X1 [K10375]
- 119901854: tropomyosin alpha-1 chain isoform X1 [K10375]
- dspa (119902053): desmoplakin isoform X1 [K10381]
- plecb (119897992): plectin isoform X1 [K10388]
- trim54 (119909349): tripartite motif-containing protein 54 [K10653]
- trim55a (119902786): tripartite motif-containing protein 55a isoform X1 [K10654]
- trim101 (119906250): tripartite motif containing 101 isoform X1 [K10654]
- 119906497: tripartite motif-containing protein 55-like isoform X1 [K10654]
- trim55b (119909554): tripartite motif-containing protein 55b [K10654]
- trim63b (119903452): E3 ubiquitin-protein ligase TRIM63 [K10655; EC 2.3.2.27]
- 119909919: E3 ubiquitin-protein ligase TRIM63-like isoform X1 [K10655; EC 2.3.2.27]
- 119906174: troponin C, skeletal muscle [K12042]
- tnnc2 (119906175): troponin C, skeletal muscle [K12042]
- 119890359: troponin I, fast skeletal muscle-like [K12043]
- 119893214: troponin I, fast skeletal muscle-like [K12043]
- 119893215: troponin I, fast skeletal muscle-like [K12043]
- 119893217: troponin I, fast skeletal muscle-like [K12043]
- 119893218: troponin I, fast skeletal muscle-like [K12043]
- 119893219: troponin I, fast skeletal muscle-like [K12043]
- 119893691: troponin I, fast skeletal muscle-like [K12043]
- 119886911: troponin T, cardiac muscle isoforms-like isoform X1 [K12045]
- 119893570: troponin T, cardiac muscle isoforms-like isoform X1 [K12045]
- 119901456: troponin T, cardiac muscle isoforms-like isoform X1 [K12045]
- tnnt2a (119905442): troponin T type 2a (cardiac) isoform X1 [K12045]
- tnnt2c (119917969): troponin T2c, cardiac [K12045]
- tnnt2e (119918489): troponin T2e, cardiac isoform X1 [K12045]
- 119890556: troponin T, fast skeletal muscle isoforms-like isoform X1 [K12046]
- 119894169: troponin T, fast skeletal muscle isoforms-like isoform X1 [K12046]
- 119894700: troponin T, fast skeletal muscle isoforms-like isoform X1 [K12046]
- acta1b (119890821): actin alpha 1, skeletal muscle b [K12314]
- 119896821: actin, alpha cardiac muscle 1 [K12314]
- acta1a (119898218): actin alpha 1, skeletal muscle a [K12314]
- actc1a (119909244): actin, alpha cardiac muscle 1a [K12314]
- 119909895: actin, alpha cardiac muscle [K12314]
- mybpc1 (119918386): myosin-binding protein C, slow-type isoform X1 [K12557]
- mybpc2a (119893986): myosin binding protein Ca isoform X1 [K12558]
- 119916127: myosin-binding protein C, fast-type-like isoform X1 [K12558]
- sgcd (119895045): delta-sarcoglycan [K12563]
- sgcg (119883045): gamma-sarcoglycan [K12564]
- sgca (119916121): alpha-sarcoglycan [K12565]
- sgcb (119901074): beta-sarcoglycan [K12566]
- 119903609: titin-like [K12567; EC 2.7.11.1]
- ttn.2 (119903754): titin isoform X1 [K12567; EC 2.7.11.1]
- mybpc3 (119889785): myosin-binding protein C, cardiac-type [K12568]
- 119905599: emerin [K12569]
- emd (119906046): emerin [K12569]
- 119897136: LOW QUALITY PROTEIN: lamin-A-like [K12641]
- 119907959: lamin-A-like isoform X1 [K12641]
- pkp2 (119918357): plakophilin 2 [K12642]
- myl13 (119901984): myosin, light chain 13 [K12749]
- myl4 (119896174): myosin light chain 4 [K12750]
- 119914006: myosin light chain 4-like [K12750]
- 119914561: myosin light chain 5-like [K12753]
- myl7 (119891813): myosin regulatory light chain 2, atrial isoform [K12754]
- myl9b (119886947): myosin regulatory light polypeptide 9b [K12755]
- mylpfa (119893667): myosin light chain, phosphorylatable, fast skeletal muscle a [K12758]
- mylpfb (119916029): myosin light chain, phosphorylatable, fast skeletal muscle b [K12758]
- elna (119883567): elastin [K14211]
- elnb (119894839): elastin b isoform X1 [K14211]
- fhl1a (119889161): four and a half LIM domains protein 1 [K14365]
- 119895746: four and a half LIM domains protein 1 [K14365]
- 119904282: four and a half LIM domains protein 2 [K14380]
- sdc3 (119907203): syndecan 3 [K16337]
- sdc4 (119886963): syndecan-4 isoform X1 [K16338]
- thbs1b (119909012): thrombospondin-1 [K16857]
- 119910151: thrombospondin-1-like [K16857]
- obscna (119900676): obscurin [K17531; EC 2.7.11.1]
- 119901990: LOW QUALITY PROTEIN: obscurin-like [K17531; EC 2.7.11.1]
- 119884031: myosin-7-like [K17751]
- 119902558: myosin-7-like [K17751]
- 119902560: myosin-7 [K17751]
- 119902561: myosin-7-like [K17751]
- 119907487: myosin-6-like [K17751]
- 119907498: myosin-6-like [K17751]
- myh6 (119909365): myosin-6 [K17751]
- neb (119904442): nebulin [K18267]
- 119887868: nesprin-1 [K19326]
- syne1a (119909356): nesprin-1 [K19326]
- syne1b (119910494): nesprin-1 [K19326]
- 119919180: nesprin-1 [K19326]
- sun1 (119889521): SUN domain-containing protein 1 isoform X1 [K19347]
- 119898634: SUN domain-containing protein 2-like [K19347]
- lbr (119908875): delta(14)-sterol reductase LBR [K19532; EC 1.3.1.70]
- col5a3a (119891120): collagen type V/XI/XXIV/XXVII, alpha [K19721]
- col27a1b (119891321): collagen type V/XI/XXIV/XXVII, alpha [K19721]
- 119898869: collagen type V/XI/XXIV/XXVII, alpha [K19721]
- col24a1 (119900379): collagen type V/XI/XXIV/XXVII, alpha [K19721]
- 119901832: collagen type V/XI/XXIV/XXVII, alpha [K19721]
- col5a2a (119903827): collagen type V/XI/XXIV/XXVII, alpha [K19721]
- 119904913: collagen type V/XI/XXIV/XXVII, alpha [K19721]
- col11a1a (119907256): collagen type V/XI/XXIV/XXVII, alpha [K19721]
- col11a2 (119907599): collagen type V/XI/XXIV/XXVII, alpha [K19721]
- col5a1 (119913990): collagen type V/XI/XXIV/XXVII, alpha [K19721]
- 119914724: collagen type V/XI/XXIV/XXVII, alpha [K19721]
- si:ch211-196i2.1 (119914914): collagen type V/XI/XXIV/XXVII, alpha [K19721]
- pdlim7 (119889136): PDZ and LIM domain protein 5/6/7 [K19867]
- pdlim5a (119892073): PDZ and LIM domain protein 5/6/7 [K19867]
- 119913196: PDZ and LIM domain protein 5/6/7 [K19867]
- 119913303: PDZ and LIM domain protein 5/6/7 [K19867]
- pdlim5b (119914320): PDZ and LIM domain protein 5/6/7 [K19867]
- ldb3b (119916294): PDZ and LIM domain protein 5/6/7 [K19867]
- myot (119888711): myopalladin isoform X1 [K19875]
- 119892694: telethonin [K19879]
- zmp:0000000930 (119897967): telethonin [K19879]
- 119887765: alpha-actinin-3 [K21073]
- actn3b (119911809): alpha-actinin-3b [K21073]
- actn2b (119917501): alpha-actinin-2b isoform X1 [K21073]
- 119913395: ankyrin repeat domain-containing protein 1-like [K21433]
- 119916561: ankyrin repeat domain-containing protein 1-like [K21433]
- 119917292: ankyrin repeat domain-containing protein 2 [K21434]
- syne3 (119909969): nesprin-3 [K21761]
- mypn (119916848): myopalladin isoform X1 [K22028]
- lmod1b (119886578): leiomodin-1 [K22030]
- lmod2a (119894321): leiomodin-2a [K22030]
- lmod3 (119905861): leiomodin-3 [K22030]
- lmod2b (119918039): leiomodin-2 [K22030]
- sspn (119893342): sarcospan [K22194]
- 119882055: fibrillin 2/3 [K23342]
- fbn3 (119900682): fibrillin 2/3 [K23342]
- pdlim2 (119891274): PDZ and LIM domain protein 1/2/3/4 [K23353]
- pdlim4 (119895069): PDZ and LIM domain protein 1/2/3/4 [K23353]
- 119898791: PDZ and LIM domain protein 1/2/3/4 [K23353]
- pdlim1 (119917616): PDZ and LIM domain protein 1/2/3/4 [K23353]
- sptbn2 (119895052): spectrin family protein isoform X1 [K23932]
- fmnl1a (119891989): formin-like protein 1 [K23957]
- fmnl2a (119904025): formin-like protein 2 isoform X1 [K23957]
- fmnl3 (119905484): formin-like protein 3 isoform X1 [K23957]
- 119915541: formin-like protein 2 [K23957]
- fmnl1b (119915944): formin-like protein 1 [K23957]
- 119904770: inverted formin-2-like [K23958]
- 119904771: inverted formin-2-like [K23958]
- 119909840: inverted formin-2-like [K23958]
- inf2 (119909843): inverted formin-2 [K23958]
- snta1 (119885726): alpha-syntrophin [K24063]
- 119887535: beta-syntrophin [K24064]
- sntb2 (119893124): beta-syntrophin [K24064]
- sntb1 (119897859): beta-syntrophin [K24064]
- 119912907: synaptopodin-2 [K24066]
- 119885031: myosin heavy chain, fast skeletal muscle-like [K24220]
- 119885703: myosin heavy chain, fast skeletal muscle-like [K24220]
- 119885704: myosin heavy chain, fast skeletal muscle-like [K24220]
- 119886125: myosin heavy chain, fast skeletal muscle-like isoform X1 [K24220]
- 119893047: myosin heavy chain, fast skeletal muscle-like isoform X1 [K24220]
- 119893273: myosin heavy chain, fast skeletal muscle-like [K24220]
- 119893275: myosin heavy chain, fast skeletal muscle-like [K24220]
- 119896476: myosin heavy chain, fast skeletal muscle-like isoform X1 [K24220]
- 119896478: myosin heavy chain, fast skeletal muscle-like [K24220]
- 119896480: myosin heavy chain, fast skeletal muscle-like [K24220]
- 119896481: myosin heavy chain, fast skeletal muscle-like [K24220]
- 119896533: myosin heavy chain, fast skeletal muscle-like [K24220]
- 119901565: myosin heavy chain, cardiac muscle isoform-like isoform X1 [K24220]
- 119905086: myosin-7B-like [K24220]
- 119906047: myosin heavy chain, fast skeletal muscle [K24220]
- 119915453: myosin heavy chain, fast skeletal muscle-like [K24220]
- 119917873: myosin heavy chain, fast skeletal muscle-like [K24220]
- fhl3a (119897271): four and a half LIM domains protein 3 [K24414]
- 119907848: four and a half LIM domains protein 3 [K24414]
- 119916473: nebulin-related-anchoring protein [K24421]
- mybphb (119886821): myosin-binding protein H [K24494]
- mybpha (119905448): myosin-binding protein H [K24494]
- myom2b (119890644): myomesin [K24495]
- 119896771: myomesin [K24495]
- myom3 (119897258): myomesin [K24495]
- myom2a (119897792): myomesin [K24495]
- myom1a (119901908): myomesin [K24495]
- myom1b (119911277): myomesin [K24495]
- 119913293: nebulin-like isoform X1 [K25865]
- 119913373: LIM zinc-binding domain-containing Nebulette-like isoform X1 [K25865]
- 119888602: myozenin-2-like isoform X1 [K26050]
- myoz2b (119898974): myozenin-2b isoform X1 [K26050]
- 119912908: myozenin-2-like [K26050]
- myoz1b (119916409): LOW QUALITY PROTEIN: myozenin-1b [K26050]
- myoz1a (119916846): myozenin-1a isoform X1 [K26050]
- dtna (119902015): dystrobrevin alpha [K26998]
- sgce (119906988): epsilon-sarcoglycan [K27061]
- 119899362: zeta-sarcoglycan [K27062]
- xirp2a (119901188): xin actin-binding repeat-containing protein [K27381]
- xirp1 (119902476): xin actin-binding repeat-containing protein [K27381]
- xirp2b (119904066): xin actin-binding repeat-containing protein [K27381]
- ckmb (119883138): creatine kinase, muscle b [K27382; EC 2.7.3.2]
- 119883147: creatine kinase M-type-like [K27382; EC 2.7.3.2]
- ckma (119895412): creatine kinase, muscle a [K27382; EC 2.7.3.2]
- zgc:172076 (119899970): zgc:172076 [K27382; EC 2.7.3.2]
- 119895382: LOW QUALITY PROTEIN: filamin-C-like [K27393]
- 119909726: LOW QUALITY PROTEIN: filamin-C-like [K27393]
- 119886211: transmembrane protein 43 [K27488]
